Pathway: Bacterial chemotaxis - Jatrophihabitans sp. GAS493
KEGG pathway jat02030
Organism: Jatrophihabitans sp. GAS493 (Prokaryotes > Bacteria > Actinomycetota > Jatrophihabitans)
The steps and any description are KEGG's general ones. This genome's genes are matched to them by orthology.
Only part of this genome's gene assignments is listed here.
Class: Cellular Processes > Cell motility

Chemotaxis is the process by which cells sense chemical gradients in their environment and then move towards more favorable conditions. In chemotaxis, events at the receptors control autophosphorylation of the CheA histidine kinase, and the phosphohistidine is the substrate for the response regulator CheY, which catalyzes the transfer of the phosphoryl group to a conserved aspartate. The resulting CheY-P can interact with the switch mechanism in the motor. This interaction causes a change in behavior, such as in direction or speed of rotation of flagella.

[Interactions and regulation (reference wiring, genes placed by orthology)]
- SAMN05892883_3704 [cheR] activates and inhibits SAMN05892883_0194 [mcp]/SAMN05892883_0452 [mcp]/SAMN05892883_3427 [mcp] by methylation.

[Genes]
- SAMN05892883_3704: chemotaxis protein methyltransferase CheR [K00575; EC 2.1.1.80]
- SAMN05892883_0194: methyl-accepting chemotaxis protein [K03406]
- SAMN05892883_0452: methyl-accepting chemotaxis protein [K03406]
- SAMN05892883_3427: methyl-accepting chemotaxis protein [K03406]
